EMBL GEMs Desulfotomaculum thermocisternum DSM 10259: Amino Acid Metabolism
Organism: Desulfotomaculum thermocisternum DSM 10259
10 reactions and 8 genes.
The model file names no subsystems; reactions are grouped by the subsystem or pathway that their identifiers have in BiGG, VMH, KEGG or MetaCyc, so a group may be only a fragment of its pathway.

reaction | equation | compartment | EC | gene rule | PMID
L-alanine dehydrogenase | L-Alanine + H2O + NAD+ -> H+ + NADH + Ammonium + Pyruvate | cytosol | 1.4.1.1 | WP_027356505.1 | -
Citramalate synthase | Acetyl-CoA + H2O + Pyruvate -> CoA + H+ + Citramalate | cytosol | - | WP_027356896.1 | -
Citramalate dehydratase | Citramalate <-> H2O + Citraconate | cytosol | - | - | -
3-methylmalate hydratase | H2O + Citraconate <-> D-erythro-3-Methylmalate | cytosol | 4.2.1.35 | - | -
3-methylmalate dehydrogenase | NAD+ + D-erythro-3-Methylmalate -> H+ + NADH + 2-methyl-3-oxosuccinate | cytosol | 1.1.1 | WP_027356895.1 | -
2-methyl-3-oxosuccinate decarboxylation | H+ + 2-methyl-3-oxosuccinate -> 2-Oxobutanoate + CO2 | cytosol | 4.1.1.3 | none (spontaneous) | -
Phenylacetate-CoA ligase (hydroxyphenylacetate) | ATP + CoA + 4-Hydroxyphenylacetate -> AMP + Diphosphate + 4 Hydroxyphenylacetyl CoA C29H42N7O18P3S | cytosol | 6.2.1.- | WP_027355662.1 or WP_034634765.1 | -
Phenylacetate-CoA ligase (indoleacetate) | ATP + CoA + Indole 3 acetate -> AMP + Diphosphate + S-2-(indol-3-yl)acetyl-CoA | cytosol | - | WP_027355662.1 or WP_034634765.1 | -
Pyridoxal-5-phosphate synthase | Glyceraldehyde 3-phosphate + L-Glutamine + Alpha-D-Ribose 5-phosphate -> L-Glutamate + H+ + 3 H2O + Phosphate + Pyridoxal 5'-phosphate | cytosol | - | WP_027357443.1 and WP_027357444.1 | -
Ornithine transacetylase | N2-Acetyl-L-ornithine + L-Glutamate <-> N-Acetyl-L-glutamate + Ornithine | cytosol | 2.3.1.35 | WP_027355757.1 | -